Porphyrin and chlorophyll metabolism in unclassified Muribaculaceae (metagenomic species pangenome msp_1839)
Subsystem of Gut microbiome atlas model msp_1839, a genome-scale metabolic model of unclassified Muribaculaceae (metagenomic species pangenome msp_1839). It holds 33 reactions.
The model file names no subsystems; reactions are grouped by the subsystem or pathway that their identifiers have in BiGG, VMH, KEGG or MetaCyc, so a group may be only a fragment of its pathway.

- 2 5-Aminolevulinate => 2 H2O + H+ + Porphobilinogen in the cytosol. 5-Aminolevulinate hydro-lyase(adding 5-aminolevulinate and (EC 4.2.1.24), no gene assigned.
- H2O + 4 Porphobilinogen => 4 NH3 + Hydroxymethylbilane in the cytosol. Porphobilinogen ammonia-lyase (polymerizing) (EC 2.5.1.61, 4.3.1.8), no gene assigned.
- Hydroxymethylbilane <=> H2O + UroporphyrinogenIII in the cytosol. Hydroxymethylbilane hydro-lyase(cyclizing) (EC 4.2.1.75), no gene assigned.
- O2 + 4 H+ + 4 Fe2+ => 2 H2O + 4 fe3 in the cytosol. Fe(II):oxygen oxidoreductase (EC 1.16.3.1), no gene assigned.
- Protoporphyrin + Fe2+ => Heme + 2 H+ in the cytosol. Protoporphyrin ferro-lyase (EC 4.99.1.1), no gene assigned.
- 5-Aminolevulinate <=> L-Glutamate1-semialdehyde in the cytosol. (S)-4-Amino-5-oxopentanoate 4,5-aminomutase (EC 5.4.3.8), no gene assigned.
- NADPH + H+ + L-Glutamyl-tRNA-Glu <=> NADP + L-Glutamate1-semialdehyde + tRNA-Glu in the cytosol. L-glutamate-semialdehyde: NADP+ (EC 1.2.1.70), no gene assigned.
- ATP + L-Glutamate + H+ + tRNA-Glu => PPi + AMP + L-Glutamyl-tRNA-Glu in the cytosol. L-Glutamate:tRNA(Glu) ligase (AMP-forming) (EC 6.1.1.17, 6.1.1.24), no gene assigned.
- H2O + ATP + Mg + Protoporphyrin <=> ADP + Phosphate + 3 H+ + Mg-protoporphyrin IX in the cytosol. Mg-protoporphyrin IX magnesium-lyase (EC 6.6.1.1), no gene assigned.
- Nicotinate ribonucleotide + Dimethylbenzimidazole <=> H+ + Niacin + alpha-Ribazole 5'-phosphate in the cytosol. Nicotinate-nucleotide:dimethylbenzimidazole (EC 2.4.2.21), no gene assigned.
- H2O + alpha-Ribazole 5'-phosphate => Phosphate + H+ + alpha-Ribazole in the cytosol. alpha-ribazole 5-phosphate phosphatase (EC 3.1.3.73), no gene assigned.
- alpha-Ribazole + Adenosylcobinamide-GDP <=> GMP + Calomide in the cytosol. Adenosylcobalamin 5'-phosphate synthase (EC 2.7.8.26), no gene assigned.
- ATP + Cbl <=> Calomide + Triphosphate in the cytosol. cob(I)alamin adenosyltransferase (EC 2.5.1.17), no gene assigned.
- Triphosphate + Adenosyl cobyrinate diamide => ATP + Cob(I)yrinate diamide in the cytosol. ATP:cob(I)yrinic acid-a,c-diamide Cobeta-adenosyltransferase (EC 2.5.1.17), no gene assigned.
- Triphosphate + Adenosyl cobinamide => ATP + Cobinamide in the cytosol. ATP:cobinamide Cobeta-adenosyltransferase (EC 2.5.1.17), no gene assigned.
- 4 H2O + 4 ATP + 4 L-Glutamine + Adenosyl cobyrinate diamide <=> 4 ADP + 4 Phosphate + 4 L-Glutamate + 4 H+ + Adenosylcobyric acid in the cytosol. adenosylcobyric acid synthase (glutamine-hydrolysing) (EC 6.3.5.10), no gene assigned.
- 2 H2O + 2 ATP + 2 L-Glutamine + Hydrogenobyrinate <=> 2 ADP + 2 Phosphate + 2 L-Glutamate + 2 H+ + Hydrogenobyrinate diamide in the cytosol. rxn06887 (EC 6.3.5.9), no gene assigned.
- 2 H2O + 2 ATP + 2 L-Glutamine + Cobyrinate <=> 2 ADP + 2 Phosphate + 2 L-Glutamate + 2 H+ + Cob(II)yrinate diamide in the cytosol. rxn06979 (EC 6.3.1.-), no gene assigned.
- ATP + (R)-1-Aminopropan-2-yl phosphate + Adenosylcobyric acid <=> ADP + Phosphate + 2 H+ + Adenosyl cobinamide phosphate in the cytosol. adenosylcobyric acid:(R)-1-aminopropan-2-yl phosphate ligase (EC 6.3.1.10), no gene assigned.
- ADP + H+ + Adenosyl cobinamide phosphate => ATP + Adenosyl cobinamide in the cytosol. Adenosyl cobinamide kinase (EC 2.7.1.156), no gene assigned.
- ADP + Phosphate + H+ + Adenosyl cobinamide => ATP + 1-Aminopropan-2-ol + Adenosylcobyric acid in the cytosol. adenosylcobyric acid:(R)-1-aminopropan-2-ol ligase (ADP-forming) (EC 6.3.1.10), no gene assigned.
- GTP + H+ + Adenosyl cobinamide phosphate <=> PPi + Adenosylcobinamide-GDP in the cytosol. Adenosyl cobinamide phosphate guanyltransferase (EC 2.7.7.62), no gene assigned.
- GDP + H+ + Adenosyl cobinamide phosphate => GTP + Adenosyl cobinamide in the cytosol. rxn04413 (EC 2.7.1.156), no gene assigned.
- Cobalt-precorrin 2 => 2 H+ + Co2+ + Sirohydrochlorin in the cytosol. sirohydrochlorin cobalt-lyase (EC 4.99.1.3), no gene assigned.
- H+ + L-Threonine phosphate => CO2 + (R)-1-Aminopropan-2-yl phosphate in the cytosol. L-threonine-O-3-phosphate carboxy-lyase (EC 4.1.1.81), no gene assigned.
- 2 S-Adenosyl-L-methionine + Precorrin 6B <=> CO2 + 2 S-Adenosyl-homocysteine + 2 H+ + Precorrin 8 in the cytosol. S-Adenosyl-L-methionine:1-precorrin-6Y C5,15-methyltransferase (EC 2.1.1.132), no gene assigned.
- S-Adenosyl-L-methionine + Precorrin 3B <=> S-Adenosyl-homocysteine + 2 H+ + Precorrin 4 in the cytosol. S-Adenosyl-L-methionine:precorrin-3B C17-methyltransferase (EC 2.1.1.131), no gene assigned.
- S-Adenosyl-L-methionine + Precorrin 4 <=> S-Adenosyl-homocysteine + H+ + Precorrin 5 in the cytosol. S-adenosyl-L-methionine:precorrin-4 C11 methyltransferase (EC 2.1.1.133), no gene assigned.
- S-Adenosyl-L-methionine + Cobalt-precorrin 3 <=> S-Adenosyl-homocysteine + H+ + Cobalt-precorrin 4 in the cytosol. precorrin-3B C17-methyltransferase (EC 2.1.1.131), no gene assigned.
- S-Adenosyl-L-methionine + Cobalt-precorrin 4 <=> S-Adenosyl-homocysteine + Cobalt-precorrin 5 in the cytosol. cobalt-precorrin-4 methyltransferase (EC 2.1.1.133), no gene assigned.
- S-Adenosyl-homocysteine + H+ + Cobalt-precorrin 6 => S-Adenosyl-L-methionine + Cobalt-precorrin 5B in the cytosol. rxn07587 (EC 2.1.1.195), no gene assigned.
- 2 S-Adenosyl-L-methionine + CoproporphyrinogenIII <=> 2 CO2 + 2 L-Methionine + ProtoporphyrinogenIX + 2 5'-Deoxyadenosine in the cytosol. coproporphyrinogen-III:S-adenosyl-L-methionine (EC 1.3.99.22), no gene assigned.
- H+ + Acetaldehyde + Cobalt-precorrin 5B => H2O + Cobalt-precorrin 5 in the cytosol. rxn07586 (EC 3.7.1.12), no gene assigned.